# Cellular respiration > oxidative phosphorylation > ATP synthase complex > peripheral MF1 subcomplex > subunit epsilon

Organism: Lactuca sativa
Source: MapMan bin assignment (PLAZA 5.0)

Genes assigned to this bin (2):
- Lsat_1_v5_gn_4_88780
- Lsat_1_v5_gn_5_137500

Identifier: 2.4.6.2.6
Parent bin: Cellular respiration > oxidative phosphorylation > ATP synthase complex > peripheral MF1 subcomplex
